EMBL GEMs Lysinimicrobium pelophilum NBRC 109393: 4 hydroxyphenylacetate catabolism
Organism: Lysinimicrobium pelophilum NBRC 109393
5 reactions and 3 genes.
The model file names no subsystems; reactions are grouped by the subsystem or pathway that their identifiers have in BiGG, VMH, KEGG or MetaCyc, so a group may be only a fragment of its pathway.

1. 4 hydroxyphenylacetate 3 monooxygenase FADH2, EC 1.14.14.9
   FADH2 + O2 + 4-Hydroxyphenylacetate => FAD + H2O + 3-4-Dihydroxyphenylacetate  (cytosol)

2. 3 4 dihydroxyphenylacetate 2 3 dioxygenase, EC 1.13.11.15
   O2 + 3-4-Dihydroxyphenylacetate => H+ + 2-Hydroxy-5-carboxymethylmuconate-Semialdehyde  (cytosol)

3. 5 carboxy 2 oxohept 3 enedioate decarboxylation
   H+ + 5-Carboxy-2-oxohept-3-enedioate => CO2 + 2-Hydroxyhepta-2-4-dienedioate  (cytosol)
   Genes: WP_062378731.1

4. 2hh24dd hydratase
   H2O + 2-Hydroxyhepta-2-4-dienedioate => 4-Hydroxy-2-ketopimelate  (cytosol)
   Genes: WP_062381199.1

5. 4h2kpi Lyase, EC 4.1.2.52
   4-Hydroxy-2-ketopimelate => Pyruvate + Succinic semialdehyde  (cytosol)
   Genes: WP_082092273.1

Genes: WP_062381199.1, WP_082092273.1, WP_062378731.1